Pathway: Carbon fixation in photosynthetic organisms - Chlamydia suis
KEGG pathway csui00710
Organism: Chlamydia suis (Prokaryotes > Bacteria > Chlamydiota > Chlamydia)
Derived from the reference map by orthology, which does not show that the pathway is active here.
Class: Metabolism > Energy metabolism

Reductive pentose phosphate cycle (Calvin cycle) (module M00165, partly present)
1) CO2 + D-Ribulose 1,5-bisphosphate => 3-Phospho-D-glycerate. Reaction R00024. No gene is listed for this step.
2) 3-Phospho-D-glycerate => 3-Phospho-D-glyceroyl phosphate. ATP + 3-Phospho-D-glycerate <=> ADP + 3-Phospho-D-glyceroyl phosphate (R01512, EC 2.7.2.3). Catalysed by phosphoglycerate kinase: pgk (Chls_071).
3) 3-Phospho-D-glyceroyl phosphate => D-Glyceraldehyde 3-phosphate. D-Glyceraldehyde 3-phosphate + Orthophosphate + NAD+ <=> 3-Phospho-D-glyceroyl phosphate + NADH + H+ (R01061, EC 1.2.1.12). Catalysed by glyceraldehyde 3-phosphate dehydrogenase (phosphorylating): gapA (Chls_850).
4) D-Glyceraldehyde 3-phosphate <=> Glycerone phosphate (R01015, EC 5.3.1.1). Catalysed by triosephosphate isomerase (TIM): tpiA (Chls_651).
5) D-Glyceraldehyde 3-phosphate + Glycerone phosphate => D-Fructose 1,6-bisphosphate. D-Fructose 1,6-bisphosphate <=> Glycerone phosphate + D-Glyceraldehyde 3-phosphate (R01068, EC 4.1.2.13). Catalysed by fructose-bisphosphate aldolase, class I: dhnA (Chls_526).
6) D-Fructose 1,6-bisphosphate => D-Fructose 6-phosphate. Reaction R00762. No gene is listed for this step.
7) D-Fructose 6-phosphate + D-Glyceraldehyde 3-phosphate <=> D-Erythrose 4-phosphate + D-Xylulose 5-phosphate (R01067, EC 2.2.1.1). Catalysed by transketolase: tktB (Chls_152).
8) D-Erythrose 4-phosphate + Glycerone phosphate => Sedoheptulose 1,7-bisphosphate. Sedoheptulose 1,7-bisphosphate <=> Glycerone phosphate + D-Erythrose 4-phosphate (R01829, EC 4.1.2.13). Catalysed by fructose-bisphosphate aldolase, class I: dhnA.
9) From the product of step 7: D-Erythrose 4-phosphate + D-Fructose 6-phosphate => Sedoheptulose 7-phosphate + D-Glyceraldehyde 3-phosphate. Sedoheptulose 7-phosphate + D-Glyceraldehyde 3-phosphate <=> D-Erythrose 4-phosphate + D-Fructose 6-phosphate (R08575, EC 2.2.1.2). Catalysed by transaldolase: tal (Chls_631).
10) From the product of step 8: Sedoheptulose 1,7-bisphosphate => Sedoheptulose 7-phosphate. Reaction R01845. No gene is listed for this step.
11) Sedoheptulose 7-phosphate + D-Glyceraldehyde 3-phosphate <=> D-Ribose 5-phosphate + D-Xylulose 5-phosphate (R01641, EC 2.2.1.1). Catalysed by transketolase: tktB.
12) D-Ribose 5-phosphate <=> D-Ribulose 5-phosphate (R01056, EC 5.3.1.6). Catalysed by ribose 5-phosphate isomerase A: rpiA (Chls_524).
13) From the product of step 11: D-Xylulose 5-phosphate => D-Ribulose 5-phosphate. D-Ribulose 5-phosphate <=> D-Xylulose 5-phosphate (R01529, EC 5.1.3.1). Catalysed by ribulose-phosphate 3-epimerase: araD (Chls_423).
14) D-Ribulose 5-phosphate => D-Ribulose 1,5-bisphosphate. Reaction R01523. No gene is listed for this step.

Further reactions
* Oxaloacetate => (S)-Malate. (S)-Malate + NAD+ <=> Oxaloacetate + NADH + H+ (R00342, EC 1.1.1.37). Catalysed by malate dehydrogenase: mdhC (Chls_704).
